Organism: Lacticaseibacillus sharpeae JCM 1186 = DSM 20505. Proteins placed by automatic annotation (unreviewed entries).

Sub-pathway: L-leucine from 3-methyl-2-oxobutanoate
Step 4 of 4: branched-chain-amino-acid transaminase (EC 2.6.1.42). Genes: FC18_GL001216 (A0A0R1ZKU1)
  L-valine + 2-oxoglutarate = 3-methyl-2-oxobutanoate + L-glutamate [RHEA:24813]
  L-isoleucine + 2-oxoglutarate = (S)-3-methyl-2-oxopentanoate + L-glutamate [RHEA:24801]
  L-leucine + 2-oxoglutarate = 4-methyl-2-oxopentanoate + L-glutamate [RHEA:18321]

Pathway: L-leucine biosynthesis (amino-acid biosynthesis) in Lacticaseibacillus sharpeae JCM 1186 = DSM 20505.
